# Hras
Organism: Rattus norvegicus (translated from human by orthology)
Modification: phosphorylation
Evidence: text mining, prediction, high-throughput screens or automatic expansion of pathway diagrams; not curated as such by hand; the effect may be indirect
Protein name: GTPase HRas

Proteins and sites reported downstream:
Cebpb: Ser177 [REACH]
Mapk1: Thr183 [BEL-Large-Corpus; PMID 17922028]
Mapk3: Thr203 [BEL-Large-Corpus; PMID 17922028]
Raf1: Ser259 [NCI-PID; PMID 10205168, 12932319, 19541618, 19595761, 19933846, 7760835, 8601312]; Ser338 [NCI-PID; PMID 10205168, 11134016, 11948414, 12932319, 16093354, 17569879, 18775988, 19541618, 19595761, 1990291, 19933846, 7760835, 8180183, 8332195, 8503013, 8601312, 9665134]; Ser621 [NCI-PID; PMID 10205168, 11032808, 12917261, 1386920, 1639773, 1708096, 1996324, 8340422, 8805624]
Rps6: Ser235 [BEL-Large-Corpus; PMID 17922028]
Sdc2: Tyr179 [NCI-PID; PMID 15752734, 16997272]
Stat3: Ser727 [REACH, RLIMS-P, Sparser; PMID 19182994, 24312439]